CDP-diacylglycerol biosynthesis in Lichenibacterium ramalinae

Class: Phospholipid metabolism. Proteins placed by automatic annotation (unreviewed entries).

Sub-pathway: CDP-diacylglycerol from sn-glycerol 3-phosphate
Step 3 of 3: phosphatidate cytidylyltransferase (EC 2.7.7.41). Genes: D3272_08965 (A0A4Q2RDB2)
  a 1,2-diacyl-sn-glycero-3-phosphate + CTP + H(+) = a CDP-1,2-diacyl-sn-glycerol + diphosphate [RHEA:16229]
